XMP biosynthesis via de novo pathway in Lynx canadensis

Class: Purine metabolism. Proteins placed by automatic annotation (unreviewed entries).

Sub-pathway: XMP from IMP
Step 1 of 1: IMP dehydrogenase (EC 1.1.1.205). Genes: IMPDH1 (A0A667G9Q8), IMPDH2 (A0A667GF36)
  IMP + NAD(+) + H2O = XMP + NADH + H(+) [RHEA:11708]
